One subsystem of AGORA2 Adlercreutzia muris DSM 29508, a genome-scale metabolic model of Adlercreutzia muris DSM 29508, version 2.01: 6 reactions and 7 genes.

- L-alanine <-> D-alanine in the cytosol. Alanine Racemase (EC 5.1.1.1), encoded by Adlercreutzia_muris_DSM_29508.RAST.CDS.1535. Rhea 20252; KEGG R00401; MetaNetX MNXR95693.
- 2 D-alanine + ATP -> ADP + D-Alanyl-D-alanine + H+ + phosphate in the cytosol. D-alanine--D-alanine ligase (EC 6.3.2.4), no gene assigned. MetaNetX MNXR614.
- L-aspartate + ATP + L-citrulline -> AMP + N(omega)-(L-Arginino)succinate + H+ + Diphosphate in the cytosol. Argininosuccinate Synthase (EC 6.3.4.5), encoded by Adlercreutzia_muris_DSM_29508.RAST.CDS.189. Rhea 10935; KEGG R01954; MetaNetX MNXR95949.
- N(omega)-(L-Arginino)succinate <-> L-arginine + Fumarate in the cytosol. Argininosuccinate Lyase (EC 4.3.2.1), encoded by Adlercreutzia_muris_DSM_29508.RAST.CDS.188 or Adlercreutzia_muris_DSM_29508.RAST.CDS.187. Rhea 24023; KEGG R01086; MetaNetX MNXR95948.
- L-aspartate + ATP + L-glutamine + H2O -> AMP + L-asparagine + L-glutamate + H+ + Diphosphate in the cytosol. Asparagine Synthase (Glutamine-Hydrolysing) (EC 6.3.5.4), encoded by Adlercreutzia_muris_DSM_29508.RAST.CDS.929. Rhea 12231; KEGG R00578; MetaNetX MNXR96059.
- 2-Oxoglutarate + L-aspartate <-> L-glutamate + Oxaloacetate in the cytosol. Aspartate Transaminase (EC 2.6.1.1), encoded by Adlercreutzia_muris_DSM_29508.RAST.CDS.2152 or Adlercreutzia_muris_DSM_29508.RAST.CDS.1313. Rhea 21827; KEGG R00355; MetaNetX MNXR96079.

Subsystem: Alanine and aspartate metabolism